Cytoskeleton organisation > microtubular network > microtubule dynamics > cortical microtubule organisation
Arabidopsis thaliana, MapMan bin assignment (MapMan store resource 532)

Identifier: 20.1.5.5
Parent bin: Cytoskeleton organisation > microtubular network > microtubule dynamics
Child terms with annotated genes: Cytoskeleton organisation > microtubular network > microtubule dynamics > cortical microtubule organisation > Exocyst complex recruiting factor (VETH) (3); Cytoskeleton organisation > microtubular network > microtubule dynamics > cortical microtubule organisation > regulatory protein (CORD) (7); Cytoskeleton organisation > microtubular network > microtubule dynamics > cortical microtubule organisation > regulatory protein (IPGA) (1)

Cytoskeleton organisation > microtubular network > microtubule dynamics > cortical microtubule organisation > Exocyst complex recruiting factor (VETH) (3):
- AT1G21810 (filament-like protein (DUF869))
- AT1G77580 (filament-like protein (DUF869))
- AT3G05270 (filament-like protein (DUF869))

Cytoskeleton organisation > microtubular network > microtubule dynamics > cortical microtubule organisation > regulatory protein (CORD) (7):
AT1G08760, AT1G23790, AT1G70340, AT2G31920, AT3G14170, AT3G19610, AT4G13370

Cytoskeleton organisation > microtubular network > microtubule dynamics > cortical microtubule organisation > regulatory protein (IPGA) (1):
- AT4G18570 (Tetratricopeptide repeat (TPR)-like superfamily protein)
